[NiFe] hydrogenase maturation in Bradyrhizobium valentinum

Class: Protein modification. Proteins placed by automatic annotation (unreviewed entries).

Member. Genes: CP49_24260 (A0A0R3KY41)
  C-terminal L-cysteinyl-[HypE protein] + carbamoyl phosphate + ATP + H2O = C-terminal S-carboxamide-L-cysteinyl-[HypE protein] + AMP + phosphate + diphosphate + H(+) [RHEA:55636]
